Chorismate biosynthesis in Flavobacterium aquaticum

Class: Metabolic intermediate biosynthesis. Proteins placed by automatic annotation (unreviewed entries).

Sub-pathway: chorismate from D-erythrose 4-phosphate and phosphoenolpyruvate
Step 3 of 7: 3-dehydroquinate dehydratase (EC 4.2.1.10). Genes: aroQ (B0I03_10963, A0A327YHI9)
  3-dehydroquinate = 3-dehydroshikimate + H2O [RHEA:21096]
Step 5 of 7: shikimate kinase (EC 2.7.1.71). Genes: aroK (B0I03_101154, A0A327YUU2)
  shikimate + ATP = 3-phosphoshikimate + ADP + H(+) [RHEA:13121]
Step 6 of 7: 3-phosphoshikimate 1-carboxyvinyltransferase (EC 2.5.1.19). Genes: aroA (B0I03_10622, A0A327YIV8)
  3-phosphoshikimate + phosphoenolpyruvate = 5-O-(1-carboxyvinyl)-3-phosphoshikimate + phosphate [RHEA:21256]
Step 7 of 7: chorismate synthase (EC 4.2.3.5). Genes: aroC (B0I03_105240, A0A327YL77)
  5-O-(1-carboxyvinyl)-3-phosphoshikimate = chorismate + phosphate [RHEA:21020]
